Glycerophospholipid metabolism in Marilutibacter aestuarii

Class: Membrane lipid metabolism. Proteins placed by automatic annotation (unreviewed entries).

Member: glycerol-3-phosphate dehydrogenase [NAD(P)(+)] (EC 1.1.1.94); glycerol-3-phosphate dehydrogenase (NAD(+)) (EC 1.1.1.8). Genes: gpsA (FKV25_08025, A0A508AAE6)
  sn-glycerol 3-phosphate + NAD(+) = dihydroxyacetone phosphate + NADH + H(+) [RHEA:11092]
  sn-glycerol 3-phosphate + NADP(+) = dihydroxyacetone phosphate + NADPH + H(+) [RHEA:11096]
